Phenylalanine metabolism - Flagellimonas alginilytica
KEGG pathway faj00360
Organism: Flagellimonas alginilytica (Prokaryotes > Bacteria > Bacteroidota > Flagellimonas)
Projected from a reference pathway through KEGG orthologs, so not all of it need apply to this organism.
Only part of this genome's gene assignments is listed here.
Class: Metabolism > Amino acid metabolism

[Reactions]
* Phenylpyruvate <=> L-Phenylalanine. L-Phenylalanine + 2-Oxoglutarate <=> Phenylpyruvate + L-Glutamate (R00694, EC 2.6.1.1). Catalysed by aspartate aminotransferase: ABTP35_11115.
* L-Phenylalanine => 2-Phenylacetamide. L-Phenylalanine + Oxygen <=> 2-Phenylacetamide + CO2 (R00698, EC 1.11.1.21). Catalysed by catalase-peroxidase: katG (ABTP35_05460).
